Organism: Secale cereale
Source: MapMan bin assignment (PLAZA 5.0)

Genes assigned to this bin (1):
- GWHGASIY025632

MapMan bin: Protein translocation > chloroplast > thylakoid membrane Sec1 translocation system > component SecY1
Identifier: 23.1.5.2
Parent bin: Protein translocation > chloroplast > thylakoid membrane Sec1 translocation system
